S-adenosyl-L-methionine biosynthesis in Roseococcus suduntuyensis

Class: Amino-acid biosynthesis. Proteins placed by automatic annotation (unreviewed entries).

Sub-pathway: S-adenosyl-L-methionine from L-methionine
Step 1 of 1: methionine adenosyltransferase (EC 2.5.1.6). Genes: metK (GGQ83_000048, A0A840A6Y6)
  L-methionine + ATP + H2O = S-adenosyl-L-methionine + phosphate + diphosphate [RHEA:21080]
